Organism: Corallococcus carmarthensis. Proteins placed by automatic annotation (unreviewed entries).

Sub-pathway: L-homocysteine from S-adenosyl-L-homocysteine
Step 1 of 1: adenosylhomocysteinase (EC 3.13.2.1). Genes: ahcY (D7X32_13015, A0A3A8KHL0)
  S-adenosyl-L-homocysteine + H2O = L-homocysteine + adenosine [RHEA:21708]

Pathway: L-homocysteine biosynthesis (amino-acid biosynthesis) in Corallococcus carmarthensis.
